# Nicotine addiction - Panthera leo (lion)
KEGG pathway plez05033
Organism: Panthera leo (lion) (Eukaryotes > Animals > Mammals > Carnivora)
Genes are placed on KEGG's reference pathway by orthology. The organism may not use every step.
Class: Human Diseases > Substance dependence

[Interactions and regulation (reference wiring, genes placed by orthology)]
Acetylcholine activates CHRNA6.
Nicotine binds CHRNA6.
4-Aminobutanoate activates GABRA1 group (GABRA1, GABRA6, GABRA2, GABRA4, GABRA5, GABRB2, GABRB1, GABRB3, GABRG1, GABRG3, GABRG2, GABRD, GABRP, GABRR1, GABRR3, 122219098 [GABRR]).
Acetylcholine activates CHRNA4/CHRNB2.
Nicotine binds CHRNA4/CHRNB2.
Acetylcholine activates CHRNA7.
Nicotine activates CHRNA7.
L-Glutamate activates GRIN1 group (GRIN1, GRIN2A, GRIN2B, GRIN2C, GRIN2D, GRIN3A, GRIN3B) and GRIA1/GRIA2/GRIA4.

[Genes]
CACNA1A (122213076): voltage-dependent calcium channel P/Q type alpha-1A [K04344]
CHRNA4 (122214808): nicotinic acetylcholine receptor alpha-4 [K04806]
CHRNA6 (122217574): nicotinic acetylcholine receptor alpha-6 [K04808]
CHRNA7 (122221143): nicotinic acetylcholine receptor alpha-7 [K04809]
CHRNB2 (122212280): nicotinic acetylcholine receptor beta-2 [K04813]
CACNA1B (122204628): voltage-dependent calcium channel N type alpha-1B [K04849]
GABRA1 (122201507): gamma-aminobutyric acid receptor subunit alpha [K05175]
GABRA6 (122201523): gamma-aminobutyric acid receptor subunit alpha [K05175]
GABRA2 (122217169): gamma-aminobutyric acid receptor subunit alpha [K05175]
GABRA4 (122218267): gamma-aminobutyric acid receptor subunit alpha [K05175]
GABRA5 (122221728): gamma-aminobutyric acid receptor subunit alpha [K05175]
GABRB2 (122201539): gamma-aminobutyric acid receptor subunit beta [K05181]
GABRB1 (122218263): gamma-aminobutyric acid receptor subunit beta [K05181]
GABRB3 (122221729): gamma-aminobutyric acid receptor subunit beta [K05181]
GABRD (122227741): gamma-aminobutyric acid receptor subunit delta [K05184]
GABRG1 (122217170): gamma-aminobutyric acid receptor subunit gamma [K05186]
GABRG3 (122221731): gamma-aminobutyric acid receptor subunit gamma [K05186]
GABRG2 (122224978): gamma-aminobutyric acid receptor subunit gamma [K05186]
GABRP (122224702): gamma-aminobutyric acid receptor subunit pi [K05189]
122219098: gamma-aminobutyric acid receptor subunit rho [K05190]
GABRR1 (122220169): gamma-aminobutyric acid receptor subunit rho [K05190]
GABRR3 (122230005): gamma-aminobutyric acid receptor subunit rho [K05190]
GRIA1 (122201657): glutamate receptor 1 [K05197]
GRIA2 (122216951): glutamate receptor 2 [K05198]
GRIA4 (122200292): glutamate receptor 4 [K05200]
GRIN1 (122205317): glutamate receptor ionotropic, NMDA 1 [K05208]
GRIN2A (122209435): glutamate receptor ionotropic, NMDA 2A [K05209]
GRIN2B (122224274): glutamate receptor ionotropic, NMDA 2B [K05210]
GRIN2C (122206258): glutamate receptor ionotropic, NMDA 2C [K05211]
GRIN2D (122208771): glutamate receptor ionotropic, NMDA 2D [K05212]
GRIN3A (122204792): glutamate receptor ionotropic, NMDA 3A [K05213]
GRIN3B (122213665): glutamate receptor ionotropic, NMDA 3B [K05214]
SLC17A6 (122199683): MFS transporter, ACS family, solute carrier family 17 (sodium-dependent inorganic phosphate cotransporter), member 6/7/8 [K12302]
SLC17A7 (122208879): MFS transporter, ACS family, solute carrier family 17 (sodium-dependent inorganic phosphate cotransporter), member 6/7/8 [K12302]
SLC17A8 (122225456): MFS transporter, ACS family, solute carrier family 17 (sodium-dependent inorganic phosphate cotransporter), member 6/7/8 [K12302]
SLC32A1 (122215551): solute carrier family 32 (vesicular inhibitory amino acid transporter) [K15015]
